A KEGG organism pathway
Organism: Luteolibacter sp. LG18 (Prokaryotes > Bacteria > Verrucomicrobiota > Luteolibacter)
Genes are placed on KEGG's reference pathway by orthology. The organism may not use every step.

## Reaction sequence 1 (genes listed for only part of it)
Step 1: L-Aspartate => 4-Phospho-L-aspartate. ATP + L-Aspartate <=> ADP + 4-Phospho-L-aspartate (R00480, EC 2.7.2.4). Catalysed by aspartate kinase: lysC (llg_11480).
Step 2: 4-Phospho-L-aspartate => L-Aspartate 4-semialdehyde. L-Aspartate 4-semialdehyde + Orthophosphate + NADP+ <=> 4-Phospho-L-aspartate + NADPH + H+ (R02291, EC 1.2.1.11). Catalysed by aspartate-semialdehyde dehydrogenase: llg_09640.
Step 3: L-Aspartate 4-semialdehyde <=> L-Homoserine. L-Homoserine + NAD+ <=> L-Aspartate 4-semialdehyde + NADH + H+ (R01773, EC 1.1.1.3). Catalysed by homoserine dehydrogenase: llg_15420. Alternatively: L-Homoserine + NADP+ <=> L-Aspartate 4-semialdehyde + NADPH + H+ (R01775, EC 1.1.1.3). Catalysed by homoserine dehydrogenase: llg_15420.
Step 4: L-Homoserine <=> O-Succinyl-L-homoserine. Succinyl-CoA + L-Homoserine <=> CoA + O-Succinyl-L-homoserine (R01777, EC 2.3.1.46). Catalysed by homoserine O-acetyltransferase/O-succinyltransferase: metX (llg_07760).
Step 5: O-Succinyl-L-homoserine => L-Cystathionine. O-Succinyl-L-homoserine + L-Cysteine <=> L-Cystathionine + Succinate (R03260, EC 2.5.1.48). Catalysed by cystathionine gamma-synthase: metC_metB (llg_37370).
Step 6: From the product of step 3: L-Homoserine => O-Phospho-L-homoserine. ATP + L-Homoserine <=> ADP + O-Phospho-L-homoserine (R01771, EC 2.7.1.39). Catalysed by homoserine kinase: thrB (llg_08550).
Step 7: O-Phospho-L-homoserine => L-Cystathionine. Reaction R13363. No gene is listed for this step.
Step 8: L-Cystathionine => L-Homocysteine. L-Cystathionine + H2O <=> L-Homocysteine + Ammonia + Pyruvate (R01286, EC 4.4.1.13). Catalysed by cysteine-S-conjugate beta-lyase: llg_36290.
Step 9: L-Homocysteine => L-Methionine. 5-Methyltetrahydrofolate + L-Homocysteine <=> Tetrahydrofolate + L-Methionine (R00946, EC 2.1.1.13). Catalysed by 5-methyltetrahydrofolate--homocysteine methyltransferase: metH (llg_03860). Alternatively: 5-Methyltetrahydropteroyltri-L-glutamate + L-Homocysteine <=> Tetrahydropteroyltri-L-glutamate + L-Methionine (R04405, EC 2.1.1.14). Catalysed by 5-methyltetrahydropteroyltriglutamate--homocysteine methyltransferase: metE (llg_24880).

## Reaction sequence 2
Step 1: L-Serine <=> O-Acetyl-L-serine. L-Serine + Acetyl-CoA <=> O-Acetyl-L-serine + CoA (R00586, EC 2.3.1.30). Catalysed by serine O-acetyltransferase: cysE (llg_03120), llg_12200, llg_12240.
Step 2: O-Acetyl-L-serine + Hydrogen sulfide => L-Cysteine. O-Acetyl-L-serine + Hydrogen sulfide <=> L-Cysteine + Acetate (R00897, EC 2.5.1.47). Catalysed by cysteine synthase: cysM_1 (llg_01540), cysM_2 (llg_12250), llg_35740.

## Reaction sequence 3 (genes listed for only part of it)
Step 1: L-Methionine => S-Adenosyl-L-methionine. Orthophosphate + Diphosphate + S-Adenosyl-L-methionine <=> ATP + L-Methionine + H2O (R00177, EC 2.5.1.6). Catalysed by S-adenosylmethionine synthetase: metK (llg_45810).
Step 2: S-Adenosyl-L-methionine => S-Adenosyl-L-homocysteine. Reaction R04858. No gene is listed for this step.
Step 3: S-Adenosyl-L-homocysteine => L-Homocysteine. S-Adenosyl-L-homocysteine + H2O <=> Adenosine + L-Homocysteine (R00192, EC 3.13.2.1). Catalysed by adenosylhomocysteinase: ahcY (llg_45790).
Step 4: L-Serine + L-Homocysteine => L-Cystathionine. Reaction R01290. No gene is listed for this step.

## Further reactions
- S-Adenosylmethioninamine => 5'-Methylthioadenosine. S-Adenosylmethioninamine + Putrescine <=> 5'-Methylthioadenosine + Spermidine (R01920, EC 2.5.1.16). Catalysed by spermidine synthase: speE1 (llg_17590).
- 5'-Methylthioadenosine => S-Methyl-5-thio-D-ribose 1-phosphate. 5'-Methylthioadenosine + Orthophosphate <=> Adenine + S-Methyl-5-thio-D-ribose 1-phosphate (R01402, EC 2.4.2.28). Catalysed by 5'-methylthioadenosine phosphorylase: mtnP (llg_33820); purine-nucleoside/S-methyl-5'-thioadenosine phosphorylase / adenosine deaminase: llg_39240.
- L-Homoserine => O-Acetyl-L-homoserine. Acetyl-CoA + L-Homoserine <=> CoA + O-Acetyl-L-homoserine (R01776, EC 2.3.1.31). Catalysed by homoserine O-acetyltransferase/O-succinyltransferase: metX.
- O-Acetyl-L-homoserine => L-Homocysteine. O-Acetyl-L-homoserine + Thiosulfate + Thioredoxin + H+ <=> L-Homocysteine + Sulfite + Thioredoxin disulfide + Acetate (R02026). Catalysed by cystathionine gamma-synthase: metC_metB.
- O-Acetyl-L-homoserine => L-Cystathionine. O-Acetyl-L-homoserine + L-Cysteine <=> L-Cystathionine + Acetate (R03217, EC 2.5.1.48). Catalysed by cystathionine gamma-synthase: metC_metB.
- O-Succinyl-L-homoserine => 2-Oxobutanoate. O-Succinyl-L-homoserine + H2O <=> 2-Oxobutanoate + Succinate + Ammonia (R00999, EC 2.5.1.48). Catalysed by cystathionine gamma-synthase: metC_metB.
- 2-Oxobutanoate <=> (S)-2-Aminobutanoate. (S)-2-Aminobutanoate + 2-Oxoglutarate <=> 2-Oxobutanoate + L-Glutamate (R10991, EC 2.6.1.42). Catalysed by branched-chain amino acid aminotransferase: ilvE (llg_01660).
- O-Succinyl-L-homoserine => L-Homocysteine. O-Succinyl-L-homoserine + Hydrogen sulfide <=> L-Homocysteine + Succinate (R01288, EC 2.5.1.48). Catalysed by cystathionine gamma-synthase: metC_metB.
- L-Cysteine <=> Pyruvate. L-Cysteine + H2O <=> Hydrogen sulfide + Pyruvate + Ammonia (R00782, EC 4.4.1.13). Catalysed by cysteine-S-conjugate beta-lyase: llg_36290.
- 3-Sulfino-L-alanine => 3-Sulfinylpyruvate. 3-Sulfino-L-alanine + 2-Oxoglutarate <=> 3-Sulfinylpyruvate + L-Glutamate (R02619, EC 2.6.1.1). Catalysed by aspartate aminotransferase: aspC (llg_04520).
- Mercaptopyruvate => 3-Mercaptolactate. 3-Mercaptolactate + NAD+ <=> Mercaptopyruvate + NADH + H+ (R03104, EC 1.1.1.27). Catalysed by L-lactate dehydrogenase: ldh (llg_08120).
- L-Cysteine <=> Mercaptopyruvate. L-Cysteine + 2-Oxoglutarate <=> Mercaptopyruvate + Glutamate (R00896, EC 2.6.1.1). Catalysed by aspartate aminotransferase: aspC.
- L-Cysteate <=> 3-Sulfopyruvate. L-Cysteate + 2-Oxoglutarate <=> 3-Sulfopyruvate + L-Glutamate (R02433, EC 2.6.1.1). Catalysed by aspartate aminotransferase: aspC.
- L-Cystine => Thiocysteine. L-Cystine + H2O <=> Pyruvate + Ammonia + Thiocysteine (R02408, EC 4.4.1.13). Catalysed by cysteine-S-conjugate beta-lyase: llg_36290.
- L-Serine => Dehydroalanine. L-Serine <=> Dehydroalanine + H2O (R00590, EC 4.3.1.17). Catalysed by L-serine dehydratase: sdaA (llg_09810).
- 3-Phosphonooxypyruvate <=> 3-Phospho-D-glycerate. 3-Phospho-D-glycerate + NAD+ <=> 3-Phosphonooxypyruvate + NADH + H+ (R01513, EC 1.1.1.95). Catalysed by D-3-phosphoglycerate dehydrogenase / 2-oxoglutarate reductase: serA (llg_29240).
- O-Phospho-L-serine => L-Cysteine. O-Phospho-L-serine + Hydrogen sulfide <=> L-Cysteine + Orthophosphate (R07274, EC 2.5.1.47). Catalysed by cysteine synthase: cysM_1, cysM_2, llg_35740.
- (2R)-3-Sulfolactate <=> 3-Sulfopyruvate. (2R)-3-Sulfolactate + NAD+ <=> 3-Sulfopyruvate + NADH + H+ (R07136, EC 1.1.1.37). Catalysed by malate dehydrogenase: mdh (llg_00630).

Name of this pathway: Cysteine and methionine metabolism - Luteolibacter sp. LG18
KEGG pathway lui00270
Class: Metabolism > Amino acid metabolism

Cysteine and methionine are sulfur-containing amino acids. Cysteine is synthesized from serine through different pathways in different organism groups. In bacteria and plants, cysteine is converted from serine (via acetylserine) by transfer of hydrogen sulfide. In animals, methionine-derived homocysteine is used as sulfur source and its condensation product with serine (cystathionine) is converted to cysteine. Cysteine is metabolized to pyruvate in multiple routes. Methionine is an essential amino acid, which animals cannot synthesize. In bacteria and plants, methionine is synthesized from aspartate. S-Adenosylmethionine (SAM), synthesized from methionine and ATP, is a methyl group donor in many important transfer reactions including DNA methylation for regulation of gene expression. SAM may also be used to regenerate methionine in the methionine salvage pathway.

## Modules complete in this genome
- Cysteine biosynthesis, serine => cysteine (M00021)
- Methionine biosynthesis, aspartate => homoserine => methionine (M00017)
